Organism: Dioscorea dumetorum
Source: MapMan bin assignment (PLAZA 5.0)

Genes assigned to this bin (10):
DDU050G0003, DDU273G0412, DDU272G0325, DDU323G0051, DDU908G0016, DDU500G0331, DDU102G0044, DDU801G0291, DDU427G0020, DDU481G0008

MapMan bin: Solute transport > primary active transport > P-type ATPase superfamily > P2 family > P2B-type calcium cation-transporting ATPase (ACA)
Identifier: 24.1.2.2.2
Parent bin: Solute transport > primary active transport > P-type ATPase superfamily > P2 family
